Malonyl-CoA biosynthesis in Aphanomyces euteiches

Class: Lipid metabolism. Proteins placed by automatic annotation (unreviewed entries).

Sub-pathway: malonyl-CoA from acetyl-CoA
Step 1 of 1: biotin carboxylase (EC 6.3.4.14); acetyl-CoA carboxylase (EC 6.4.1.2). Genes: Ae201684_009628 (A0A6G0X0G6)
  N(6)-biotinyl-L-lysyl-[protein] + hydrogencarbonate + ATP = N(6)-carboxybiotinyl-L-lysyl-[protein] + ADP + phosphate + H(+) [RHEA:13501]
  hydrogencarbonate + acetyl-CoA + ATP = malonyl-CoA + ADP + phosphate + H(+) [RHEA:11308]
